A KEGG organism pathway
Organism: Ahaetulla prasina (Asian vine snake) (Eukaryotes > Animals > Reptiles > Squamata)
Derived from the reference map by orthology, which does not show that the pathway is active here.

## Interactions and regulation (reference wiring, genes placed by orthology)
- Key: -> activation, -| inhibition, => induced expression, =| repressed expression, --- binding, -+- dissociation, ..> indirect effect, -/- lost interaction, ... state change.
- 131189607 [TNF] -> 131193455 [TNFRSF1A]
- 131193455 [TNFRSF1A] -> TRADD
- TRADD --- TRAF2 group (TRAF2, TRAF5, 131189602 [TRAF2], 131190217 [TRAF2]); RIPK1
- TRAF2 group --- the complex of XIAP/131199195 [BIRC2_3] + RBCK1/SHARPIN/RNF31
- the complex of XIAP/131199195 [BIRC2_3] + RBCK1/SHARPIN/RNF31 -| RIPK1 (ubiquitination)
- TNFSF10 -> 131185579 [TNFRSF10A_B]/131203786 [TNFRSF10A_B]
- 131185579 [TNFRSF10A_B]/131203786 [TNFRSF10A_B] -> RIPK1
- RBCK1/SHARPIN/RNF31 --- XIAP/131199195 [BIRC2_3]; SPATA2L/SPATA2
- SPATA2L/SPATA2 -> CYLD/131196240 [CYLD]/131197699 [CYLD]
- CYLD/131196240 [CYLD]/131197699 [CYLD] -> RIPK1
- RIPK1 -> 131197141 [RIPK3] (phosphorylation)
- 131197141 [RIPK3] -> CYBB
- 131197141 [RIPK3] -> CAMK2A group (CAMK2A, CAMK2G, CAMK2D, CAMK2B); GLUD1/131192437 [GLUD1_2]; GLUL/131186159 [glnA]; PYGM/PYGL/PYGB; MLKL (phosphorylation)
- 131197141 [RIPK3] -> Calcium cation (indirect effect)
- 131197141 [RIPK3] -> 131199352 [SMPD1]; MAPK9/MAPK8/MAPK10 (indirect effect)
- CYBB -> CAMK2A group
- CAMK2A group -> the complex of SLC25A6 group (SLC25A6, SLC25A4, SLC25A31, SLC25A5) + VDAC1/VDAC2/VDAC3 + PPID (indirect effect)
- MAPK9/MAPK8/MAPK10 -| 131197143 [FTH1]/131198325 [FTH1]/131203136 [FTH1] (indirect effect)
- Calcium cation -> PLA2G4F group (PLA2G4F, PLA2G4A, 131187593 [PLA2G4], 131187594 [PLA2G4], 131187595 [PLA2G4], 131187597 [PLA2G4], 131187598 [PLA2G4], 131187600 [PLA2G4], 131187646 [PLA2G4], 131187654 [PLA2G4], 131187661 [PLA2G4]); CAPN1/CAPN11/131189346 [CAPN2]
- MLKL -> PGAM5; 131184568 [NLRP3]
- 131184568 [NLRP3] --- 131188892 [CASP1]
- PGAM5 -> DNM1L/131192287 [DNM1L] (dephosphorylation)
- the complex of VDAC1/VDAC2/VDAC3 + PPID --- SLC25A6 group
- FASLG -> FAS
- IFNG group (IFNG, 131190689 [IFNA], 131190690 [IFNA], 131190691 [IFNA], 131190692 [IFNA], 131190693 [IFNA], 131190694 [IFNA], 131190695 [IFNA]) -> IFNAR1 group (IFNAR1, IFNAR2, IFNGR1, IFNGR2)
- IFNAR1 group -> JAK1/JAK2/TYK2
- JAK1/JAK2/TYK2 -> STAT1 group (STAT1, STAT2, STAT3, STAT4, STAT6, 131198341 [STAT5B])
- STAT1 group => EIF2AK2; RIPK1
- RIPK1 -| SLC25A6 group (indirect effect)
- EIF2AK2 -> RIPK1
- TLR4 -> TICAM2
- TICAM2 -> TICAM1
- TICAM1 -> 131197141 [RIPK3]
- IRF9 --- STAT1 group
- USP21 -> RIPK1
- SQSTM1 -> RIPK1
- HSP90AA1/HSP90AB1 -> RIPK1; 131197141 [RIPK3]
- TNFAIP3 -| 131197141 [RIPK3]
- PARP1 -> Calcium cation
- CAPN1/CAPN11/131189346 [CAPN2] -> BID
- BID -> 131197615 [BAX]/131198324 [BAX]
- 131197615 [BAX]/131198324 [BAX] -> AIFM1
- TLR3 -> TICAM1
- BCL2 -| 131197615 [BAX]/131198324 [BAX]
- HSP90AA1/HSP90AB1 -> MLKL
- 131190165 [H2A] group (131190165 [H2A], 131191216 [H2A], 131192226 [H2A], 131192377 [H2A], 131192378 [H2A], 131192420 [H2A], 131197244 [H2A], 131197245 [H2A], 131198566 [H2A], 131198786 [H2A], 131199528 [H2A], 131200630 [H2A], 131201626 [H2A], 131202987 [H2A], 131203851 [H2A], 131204087 [H2A], 131204088 [H2A]) --- the complex of AIFM1 + PPIA/131195560 [PPIA]
- CHMP2B group (CHMP2B, CHMP4B, CHMP4A, CHMP4C, CHMP6, VPS4A, VPS4B, CHMP1A, CHMP1B, CHMP5, CHMP7) --- MLKL
- MLKL -> TRPM7
- 131188892 [CASP1] -> IL1B

## Genes
- 131192437: glutamate dehydrogenase, mitochondrial-like [K00261; EC 1.4.1.3]
- GLUD1 (131200445): glutamate dehydrogenase 1, mitochondrial isoform X1 [K00261; EC 1.4.1.3]
- 131197143: ferritin light chain, oocyte isoform-like [K00522; EC 1.16.3.1]
- 131198325: ferritin, higher subunit-like [K00522; EC 1.16.3.1]
- 131203136: ferritin heavy chain A-like [K00522; EC 1.16.3.1]
- PYGM (131186517): glycogen phosphorylase, muscle form [K00688; EC 2.4.1.1]
- PYGL (131188096): glycogen phosphorylase, liver form [K00688; EC 2.4.1.1]
- PYGB (131189138): glycogen phosphorylase, brain form [K00688; EC 2.4.1.1]
- CAPN1 (131186503): calpain-1 catalytic subunit isoform X1 [K01367; EC 3.4.22.52]
- CAPN11 (131202284): calpain-11 [K01367; EC 3.4.22.52]
- 131188892: caspase-1-like isoform X1 [K01370; EC 3.4.22.36]
- 131186159: glutamine synthetase-like [K01915; EC 6.3.1.2]
- GLUL (131196228): glutamine synthetase [K01915; EC 6.3.1.2]
- 131197615: apoptosis regulator BAX-like isoform X1 [K02159]
- 131198324: apoptosis regulator BAX-like [K02159]
- BCL2 (131194707): apoptosis regulator Bcl-2 [K02161]
- FADD (131188800): FAS-associated death domain protein [K02373]
- RIPK1 (131195765): receptor-interacting serine/threonine-protein kinase 1 isoform X1 [K02861; EC 2.7.11.1]
- 131189607: tumor necrosis factor-like [K03156]
- 131193455: tumor necrosis factor receptor superfamily member 1A-like isoform X1 [K03158]
- TRADD (131183951): tumor necrosis factor receptor type 1-associated DEATH domain protein [K03171]
- TRAF2 (131186030): TNF receptor-associated factor 2 isoform X1 [K03173; EC 2.3.2.27]
- 131189602: TNF receptor-associated factor 2-like [K03173; EC 2.3.2.27]
- 131190217: TNF receptor-associated factor 1-like [K03173; EC 2.3.2.27]
- 131195560: peptidyl-prolyl cis-trans isomerase A [K03767; EC 5.2.1.8]
- PPIA (131203986): peptidyl-prolyl cis-trans isomerase A [K03767; EC 5.2.1.8]
- 131189346: calpain-2 catalytic subunit [K03853; EC 3.4.22.53]
- HSP90AA1 (131187926): heat shock protein HSP 90-alpha [K04079]
- HSP90AB1 (131201083): heat shock protein HSP 90-beta isoform X1 [K04079]
- FASLG (131194640): tumor necrosis factor ligand superfamily member 6 [K04389]
- FAS (131200848): tumor necrosis factor receptor superfamily member 6 isoform X1 [K04390]
- MAPK9 (131190845): mitogen-activated protein kinase 9 isoform X1 [K04440; EC 2.7.11.24]
- MAPK8 (131200243): mitogen-activated protein kinase 8 isoform X1 [K04440; EC 2.7.11.24]
- MAPK10 (131202781): mitogen-activated protein kinase 10 isoform X1 [K04440; EC 2.7.11.24]
- JAK2 (131189824): tyrosine-protein kinase JAK2 isoform X1 [K04447; EC 2.7.10.2]
- CAMK2A (131191470): calcium/calmodulin-dependent protein kinase type II subunit alpha [K04515; EC 2.7.11.17]
- CAMK2G (131200940): calcium/calmodulin-dependent protein kinase type II subunit gamma isoform X1 [K04515; EC 2.7.11.17]
- CAMK2D (131202855): calcium/calmodulin-dependent protein kinase type II subunit delta isoform X1 [K04515; EC 2.7.11.17]
- CAMK2B (131203754): calcium/calmodulin-dependent protein kinase type II subunit beta isoform X1 [K04515; EC 2.7.11.17]
- IL1B (131203631): interleukin-1 beta [K04519]
- IFNG (131202531): interferon gamma [K04687]
- STAT3 (131198342): signal transducer and activator of transcription 3 isoform X1 [K04692]
- IRF9 (131196885): interferon regulatory factor 9 [K04693]
- TNFSF10 (131200471): tumor necrosis factor ligand superfamily member 10 [K04721]
- 131185579: tumor necrosis factor receptor superfamily member 6-like isoform X1 [K04722]
- 131203786: tumor necrosis factor receptor superfamily member 10B-like isoform X1 [K04722]
- XIAP (131204905): E3 ubiquitin-protein ligase XIAP isoform X1 [K04725; EC 2.3.2.27]
- BID (131202018): BH3-interacting domain death agonist [K04726]
- AIFM1 (131205187): apoptosis-inducing factor 1 [K04727; EC 1.-.-.-]
- TRPM7 (131184791): transient receptor potential cation channel subfamily M member 7 isoform X1 [K04982; EC 2.7.11.1]
- IFNAR1 (131199527): interferon alpha/beta receptor 1 isoform X1 [K05130]
- IFNAR2 (131199577): interferon alpha/beta receptor 2 [K05131]
- IFNGR1 (131192114): interferon gamma receptor 1 [K05132]
- IFNGR2 (131199419): interferon gamma receptor 2 isoform X1 [K05133]
- TLR3 (131203547): toll-like receptor 3 [K05401]
- TICAM2 (131191821): TRIF-related adaptor molecule [K05409]
- 131190689: interferon kappa-like [K05414]
- 131190690: interferon kappa-like [K05414]
- 131190691: interferon tau-2-like [K05414]
- 131190692: interferon omega-1-like [K05414]
- 131190693: interferon omega-1-like [K05414]
- 131190694: interferon omega-1-like [K05414]
- 131190695: interferon alpha-21-like [K05414]
- TICAM1 (131188367): TIR domain-containing adapter molecule 1 [K05842]
- VDAC1 (131192056): voltage-dependent anion-selective channel protein 1 isoform X1 [K05862]
- SLC25A6 (131200127): solute carrier family 25 (mitochondrial adenine nucleotide translocator), member 4/5/6/31 [K05863]
- SLC25A4 (131202991): solute carrier family 25 (mitochondrial adenine nucleotide translocator), member 4/5/6/31 [K05863]
- SLC25A31 (131203436): solute carrier family 25 (mitochondrial adenine nucleotide translocator), member 4/5/6/31 [K05863]
- SLC25A5 (131204972): solute carrier family 25 (mitochondrial adenine nucleotide translocator), member 4/5/6/31 [K05863]
- PPID (131203449): peptidyl-prolyl cis-trans isomerase D [K05864; EC 5.2.1.8]
- CYLD (131184149): ubiquitin carboxyl-terminal hydrolase CYLD isoform X1 [K08601; EC 3.4.19.12]
- 131196240: ubiquitin carboxyl-terminal hydrolase CYLD-like [K08601; EC 3.4.19.12]
- 131197699: ubiquitin carboxyl-terminal hydrolase CYLD-like [K08601; EC 3.4.19.12]
- 131197141: receptor-interacting serine/threonine-protein kinase 3-like isoform X1 [K08847; EC 2.7.11.1]
- MLKL (131184353): mixed lineage kinase domain-like protein isoform X1 [K08849; EC 2.7.11.1]
- TRAF5 (131189261): TNF receptor-associated factor 5 isoform X1 [K09849]
- TLR4 (131186010): toll-like receptor 4 [K10160]
- RBCK1 (131194056): ranBP-type and C3HC4-type zinc finger-containing protein 1 isoform X1 [K10630; EC 2.3.2.31]
- SHARPIN (131196350): sharpin isoform X1 [K10630; EC 2.3.2.31]
- HMGB1 (131199734): high mobility group protein B1 [K10802]
- JAK1 (131195208): tyrosine-protein kinase JAK1 isoform X1 [K11217; EC 2.7.10.2]
- TYK2 (131190997): non-receptor tyrosine-protein kinase TYK2 isoform X1 [K11219; EC 2.7.10.2]
- STAT1 (131201014): signal transducer and activator of transcription 1-alpha/beta [K11220]
- STAT2 (131191430): signal transducer and activator of transcription 2 isoform X1 [K11221]
- STAT4 (131201008): signal transducer and activator of transcription 4 [K11222]
- 131198341: signal transducer and activator of transcription 5B isoform X1 [K11224]
- STAT6 (131190230): signal transducer and activator of transcription 6 isoform X1 [K11225]
- 131190165: core histone macro-H2A.1 isoform X1 [K11251]
- 131191216: histone H2A-like [K11251]
- 131192226: histone H2A type 2-B-like [K11251]
- 131192377: histone H2A type 2-C [K11251]
- 131192378: histone H2A type 2-C-like [K11251]
- 131192420: histone H2A type 2-C-like [K11251]
- 131197244: histone H2A type 2-C-like [K11251]
- 131197245: histone H2A type 2-C-like [K11251]
- 131198566: histone H2A type 2-C-like isoform X1 [K11251]
- 131198786: histone H2A-IV-like [K11251]
- 131199528: histone H2A, sperm-like isoform X1 [K11251]
- 131200630: core histone macro-H2A.2 isoform X1 [K11251]
- 131201626: histone H2A-beta, sperm-like [K11251]
- 131202987: histone H2A.Z isoform X1 [K11251]
- 131203851: histone H2A.V [K11251]
- 131204087: histone H2A-beta, sperm-like [K11251]
- 131204088: histone H2A-beta, sperm-like [K11251]
- TNFAIP3 (131192099): tumor necrosis factor alpha-induced protein 3 isoform X1 [K11859; EC 3.4.19.12]
- RNF31 (131196880): E3 ubiquitin-protein ligase RNF31 isoform X1 [K11974; EC 2.3.2.31]
- CHMP2B (131199697): charged multivesicular body protein 2B [K12192]
- CHMP4B (131195659): charged multivesicular body protein 4A/B [K12194]
- CHMP4A (131196890): charged multivesicular body protein 4A/B [K12194]
- CHMP6 (131192416): charged multivesicular body protein 6 [K12195]
- VPS4A (131184366): vacuolar protein sorting-associated protein 4A [K12196]
- VPS4B (131195168): vacuolar protein sorting-associated protein 4B [K12196]
- CHMP1A (131184135): charged multivesicular body protein 1 [K12197]
- CHMP1B (131205135): charged multivesicular body protein 1 [K12197]
- CHMP5 (131197233): charged multivesicular body protein 5 [K12198]
- 131199352: sphingomyelin phosphodiesterase-like [K12350; EC 3.1.4.12]
- 131184568: NACHT, LRR and PYD domains-containing protein 3 [K12800]
- SQSTM1 (131191507): sequestosome 1 [K14381]
- VDAC2 (131200654): voltage-dependent anion-selective channel protein 2 isoform X1 [K15040]
- VDAC3 (131203850): voltage-dependent anion-selective channel protein 3 [K15041]
- CHMP7 (131203901): charged multivesicular body protein 7 [K15053]
- PGAM5 (131185885): serine/threonine-protein phosphatase PGAM5, mitochondrial isoform X1 [K15637; EC 3.1.3.16]
- 131199195: baculoviral IAP repeat-containing protein 3-like [K16060]
- EIF2AK2 (131188848): interferon-induced, double-stranded RNA-activated protein kinase [K16195; EC 2.7.11.1]
- PLA2G4F (131187592): cytosolic phospholipase A2 zeta [K16342; EC 3.1.1.4]
- 131187593: cytosolic phospholipase A2 epsilon-like [K16342; EC 3.1.1.4]
- 131187594: cytosolic phospholipase A2 epsilon-like [K16342; EC 3.1.1.4]
- 131187595: cytosolic phospholipase A2 epsilon-like [K16342; EC 3.1.1.4]
- 131187597: cytosolic phospholipase A2 epsilon-like [K16342; EC 3.1.1.4]
- 131187598: cytosolic phospholipase A2 epsilon-like [K16342; EC 3.1.1.4]
- 131187600: cytosolic phospholipase A2 beta-like [K16342; EC 3.1.1.4]
- 131187646: cytosolic phospholipase A2 zeta-like [K16342; EC 3.1.1.4]
- 131187654: cytosolic phospholipase A2 epsilon-like [K16342; EC 3.1.1.4]
- 131187661: cytosolic phospholipase A2 epsilon-like [K16342; EC 3.1.1.4]
- PLA2G4A (131194107): cytosolic phospholipase A2 isoform X1 [K16342; EC 3.1.1.4]
- 131192287: dynamin-1-like protein isoform X1 [K17065; EC 3.6.5.5]
- DNM1L (131202504): dynamin-1-like protein isoform X1 [K17065; EC 3.6.5.5]
- SPATA2L (131184017): spermatogenesis-associated protein 2-like protein [K17595]
- SPATA2 (131194765): spermatogenesis-associated protein 2 [K17595]
- CYBB (131199100): NADPH oxidase 2 [K21421; EC 1.-.-.-]
- USP21 (131186736): ubiquitin carboxyl-terminal hydrolase 21 isoform X1 [K21634; EC 3.4.19.12]
- PARP1 (131187457): poly [ADP-ribose] polymerase 1 isoform X1 [K24070; EC 2.4.2.30]
- CHMP4C (131194900): charged multivesicular body protein 4c [K24782]

The pathway described above: Necroptosis - Ahaetulla prasina (Asian vine snake)
KEGG pathway apri04217
Class: Cellular Processes > Cell growth and death

Necroptosis is a programmed form of necrosis. It can be initiated by different stimuli, such as tumor necrosis factor (TNF), TNF-related apoptosis-inducing ligand (TRAIL), Fas ligand (FasL), interferon (IFN), LPS, viral DNA or RNA, DNA-damage agent and requires the kinase activity of receptor-interacting protein 1 (RIPK1) and RIPK3. Its execution involves ROS generation, calcium overload, the opening of the mitochondrial permeability transition pore, mitochondrial fission, inflammatory response and chromatinolysis. Necroptosis participates in many pathogenesis of diseases, including neurological diseases, retinal disorders, acute kidney injury, inflammatory diseases and microbial infections.
